Organism: Schrenkiella parvula
Source: MapMan bin assignment (PLAZA 5.0)

Genes assigned to this bin (1):
- Sp4g14150

MapMan bin: Clade-specific metabolism > Brassicaceae > glucosinolate biosynthesis > aliphatic core structure > S-glycosyl transferase
Identifier: 30.1.1.5.4
Parent bin: Clade-specific metabolism > Brassicaceae > glucosinolate biosynthesis > aliphatic core structure
